MapMan bin: Lipid metabolism > fatty acid biosynthesis > fatty acid desaturation
Species: Setaria italica
Database: MapMan bin assignment (PLAZA 5.0)
Identifier: 5.1.7
Parent bin: Lipid metabolism > fatty acid biosynthesis
Child terms with annotated genes: Lipid metabolism > fatty acid biosynthesis > fatty acid desaturation > electron supply (8); Lipid metabolism > fatty acid biosynthesis > fatty acid desaturation > delta-9 stearoyl-ACP desaturase (9); Lipid metabolism > fatty acid biosynthesis > fatty acid desaturation > delta-12/delta-15 fatty acid desaturase (FAD2/3/6-8) (6); Lipid metabolism > fatty acid biosynthesis > fatty acid desaturation > trans-delta-3-hexadecenoic acid phosphatidylglycerol desaturase (FAD4) (2)

Lipid metabolism > fatty acid biosynthesis > fatty acid desaturation > electron supply (8):
Seita.1G254000, Seita.3G067500, Seita.3G095800, Seita.3G198900, Seita.5G357900, Seita.5G467800, Seita.9G088600, Seita.9G190600

Lipid metabolism > fatty acid biosynthesis > fatty acid desaturation > delta-9 stearoyl-ACP desaturase (9):
Seita.9G361600 Seita.5G429700 Seita.9G286600 Seita.7G067400 Seita.1G167200 Seita.2G267100 Seita.9G303800 Seita.5G402700 Seita.4G257000

Lipid metabolism > fatty acid biosynthesis > fatty acid desaturation > delta-12/delta-15 fatty acid desaturase (FAD2/3/6-8) (6):
- Seita.1G296200
- Seita.4G145700
- Seita.6G163000
- Seita.7G333300
- Seita.8G002700
- Seita.9G441500

Lipid metabolism > fatty acid biosynthesis > fatty acid desaturation > trans-delta-3-hexadecenoic acid phosphatidylglycerol desaturase (FAD4) (2):
- Seita.6G039300
- Seita.6G039600
